One subsystem of AGORA2 Collinsella aerofaciens ERR1204034, a genome-scale metabolic model of Collinsella aerofaciens ERR1204034, version 2.01: 16 reactions and 18 genes.

reaction | equation | compartment | EC | gene rule | PMID
aldehyde dehydrogenase (aminoacetaldehyde, nad[c]) | Aminoacetaldehyde + H2O + NAD+ ⇌ Glycine + 2 H+ + NADH | cytosol | 1.2.1.3 | ERR1204034.contigs.RAST.CDS.296 or ERR1204034.contigs.RAST.CDS.37 | -
acetaldehyde dehydrogenase (acetylating) | Acetaldehyde + CoA + NAD+ ⇌ Acetyl-CoA + H+ + NADH | cytosol | 1.2.1.10 | ERR1204034.contigs.RAST.CDS.921 | -
Acetyl-CoA:carbon-dioxide ligase (ADP-forming) | Acetyl-CoA + Carboxybiotin-carboxyl-carrier protein → Holocarboxylase (biotin covalent bound to Lys residue of apoC) + Malonyl-CoA | cytosol | 6.4.1.2 | ERR1204034.contigs.RAST.CDS.1614 and unknown gene | -
Pyruvate-flavodoxin oxidoreductase (EC 1.2.7.-) | Acetyl-CoA + CO2 + Reduced ferredoxin ⇌ CoA + Oxidized ferredoxin + H+ + Pyruvate | cytosol | 1.2.7.1 | ERR1204034.contigs.RAST.CDS.1432 | -
D-Lactate Dehydrogenase | D-lactate + NAD+ ⇌ H+ + NADH + Pyruvate | cytosol | 1.1.1.28 | - | -
pyruvate formate lyase | CoA + Pyruvate → Acetyl-CoA + Formate | cytosol | 2.3.1.54 | (ERR1204034.contigs.RAST.CDS.365 or ERR1204034.contigs.RAST.CDS.364) or ERR1204034.contigs.RAST.CDS.357 | -
phosphotransacetylase | Acetyl-CoA + phosphate ⇌ Acetyl phosphate + CoA | cytosol | 2.3.1.8 | ERR1204034.contigs.RAST.CDS.619 | -
acetate kinase | Acetate + ATP ⇌ Acetyl phosphate + ADP | cytosol | 2.7.2.1 | ERR1204034.contigs.RAST.CDS.618 or ERR1204034.contigs.RAST.CDS.617 | -
acylphosphatase (2) | Acetyl phosphate + H2O → Acetate + H+ + phosphate | cytosol | 3.6.1.7 | ERR1204034.contigs.RAST.CDS.542 | -
Formate-hydrogen lyase | Formate + H+ → CO2 + Hydrogen | cytosol | 1.2.1.2, 1.12.1.2 | - | -
alcohol dehydrogenase (glycerol) | D-Glyceraldehyde + H+ + NADH ⇌ Glycerol + NAD+ | cytosol | 1.1.1.1 | ERR1204034.contigs.RAST.CDS.38 or ERR1204034.contigs.RAST.CDS.921 or ERR1204034.contigs.RAST.CDS.1723 | -
Hydroxyacylglutathione Hydrolase | H2O + (R)-S-lactoylglutathionate(1-) → Reduced glutathione + H+ + D-lactate | cytosol | 3.1.2.6 | ERR1204034.contigs.RAST.CDS.266 | -
L-Lactate dehydrogenase, irreversible | 2 Ferricytochrome c + L-lactate → 2 Ferrocytochrome C + 2 H+ + Pyruvate | cytosol | - | ERR1204034.contigs.RAST.CDS.1475 or ERR1204034.contigs.RAST.CDS.585 | -
L-Lactate dehydrogenase (ubiquinone) | L-lactate + Ubiquinone-8 → Pyruvate + Ubiquinol-8 | cytosol | 1.1.2.3 | ERR1204034.contigs.RAST.CDS.585 or ERR1204034.contigs.RAST.CDS.1475 | -
L-Lactate dehydrogenase (menaquinone) | L-lactate + Menaquinone 8 → Menaquinol 8 + Pyruvate | cytosol | 1.1.2.3 | ERR1204034.contigs.RAST.CDS.1475 or ERR1204034.contigs.RAST.CDS.585 | -
phosphoenolpyruvate carboxylase, reversible | H+ + Oxaloacetate + phosphate ⇌ CO2 + H2O + Phosphoenolpyruvate | cytosol | 4.1.1.31 | ERR1204034.contigs.RAST.CDS.1297 | -

Genes: ERR1204034.contigs.RAST.CDS.296, ERR1204034.contigs.RAST.CDS.37, ERR1204034.contigs.RAST.CDS.921, ERR1204034.contigs.RAST.CDS.1614, ERR1204034.contigs.RAST.CDS.618, ERR1204034.contigs.RAST.CDS.617, ERR1204034.contigs.RAST.CDS.542, ERR1204034.contigs.RAST.CDS.38, ERR1204034.contigs.RAST.CDS.1723, ERR1204034.contigs.RAST.CDS.266, ERR1204034.contigs.RAST.CDS.1475, ERR1204034.contigs.RAST.CDS.585, ERR1204034.contigs.RAST.CDS.365, ERR1204034.contigs.RAST.CDS.364, ERR1204034.contigs.RAST.CDS.357, ERR1204034.contigs.RAST.CDS.1432, ERR1204034.contigs.RAST.CDS.1297, ERR1204034.contigs.RAST.CDS.619

Subsystem: Pyruvate metabolism